Protein homeostasis > ubiquitin-proteasome system > ubiquitin-fold protein conjugation > RUB/NEDD8 conjugation (neddylation) > ubiquitin-fold protein (RUB)
Oryza sativa Japonica Group, MapMan bin assignment (MapMan store resource 541)

Identifier: 19.2.2.3.1
Parent bin: Protein homeostasis > ubiquitin-proteasome system > ubiquitin-fold protein conjugation > RUB/NEDD8 conjugation (neddylation)

Genes assigned to this bin (3):
- LOC_Os01g45400
- LOC4347085 (ubiquitin-NEDD8-like protein RUB1)
- LOC4341684 (ubiquitin-NEDD8-like protein RUB2)
